A6IPZ8
Organism: Rattus norvegicus (translated from human by orthology)
Identifier: A6IPZ8

Regulation collected from pathway and interaction resources:
1. Signalling regulators without a cited paper, each acts on A6IPZ8: Ripk3 [PhosphoPoint]
2. Epas1 regulates transcription of A6IPZ8 [PAZAR; PMID 20061373]
3. Binding partners, no direction known: A0A8I5ZU39 [HINT, HuRI; PMID 33961781]; Pcyt1a [HINT, HuRI; PMID 33961781]